L-valine degradation in Paraburkholderia xenovorans LB400

Class: Amino-acid degradation. Proteins placed by automatic annotation (unreviewed entries).

Member: 3-hydroxyisobutyrate dehydrogenase (EC 1.1.1.31). Genes: Bxe_C0245 (Q13IC0), Bxe_B1087 (Q13M21), Bxe_A3575 (Q143S6)
  3-hydroxy-2-methylpropanoate + NAD(+) = 2-methyl-3-oxopropanoate + NADH + H(+) [RHEA:17681]
